Efferocytosis - Sturnus vulgaris (common starling)
KEGG pathway svg04148
Organism: Sturnus vulgaris (common starling) (Eukaryotes > Animals > Birds > Passeriformes)
Projected from a reference pathway through KEGG orthologs, so not all of it need apply to this organism.
Class: Cellular Processes > Transport and catabolism

Interactions and regulation (reference wiring, genes placed by orthology):
  Key: -> activation, -| inhibition, => induced expression, =| repressed expression, --- binding, -+- dissociation, ..> indirect effect, -/- lost interaction, ... state change.
  CASP3 -> XKR9 group (XKR9, XKR4, XKR6, XKR7)
  CASP3 -| ATP8A1 group (ATP8A1, ATP8A2, ATP11B, ATP11C, ATP11A)
  XKR9 group --- BSG
  XKR9 group ... Phosphatidylserine
  Phosphatidylserine --- MFGE8; GAS6; PROS1; ADGRB1; 106852990 [HAVCR1]; STAB1/STAB2
  MFGE8 --- ITGAV
  ITGAV --- ITGB3/ITGB5
  ITGB3/ITGB5 --- PTK2
  PTK2 phosphorylates BCAR1
  BCAR1 --- CRK/CRKL
  CRK/CRKL -> DOCK1 (binding/association)
  DOCK1 -> RAC1
  RAC1 -> ABCA1/ABCA7
  GAS6 --- MERTK; TYRO3
  MERTK -> MAPK1 (indirect effect)
  MAPK1 => PTGS2; ATP2A2/ATP2A3 (indirect effect)
  PTGS2 -> Prostaglandin E2 (indirect effect)
  Prostaglandin E2 -> PTGER2/PTGER4
  PTGER2/PTGER4 -> CREB1 (indirect effect)
  ATP2A2/ATP2A3 -| CAMK2G group (CAMK2G, CAMK2A, CAMK2D, CAMK2B) (indirect effect)
  CAMK2G group phosphorylates MAPK13 group (MAPK13, MAPK14, MAPK12, MAPK11)
  MAPK13 group phosphorylates MAPKAPK2
  MAPKAPK2 ... ALOX5 (phosphorylation)
  TYRO3 --- ELMO1
  ELMO1 --- DOCK1
  PROS1 --- MERTK; TYRO3
  ADGRB1 --- ELMO1
  106852990 [HAVCR1] -> RAC1
  STAB1/STAB2 --- GULP1
  GULP1 -> RAC1
  ATP8A1 group --- CDC50A/106858830 [TMEM30]
  ATP8A1 group ... Phosphatidylserine
  ATP --- P2RY2/P2RY6/P2RY12
  UTP --- P2RY2/P2RY6/P2RY12
  Sphingosine 1-phosphate --- S1PR1
  S1PR1 -> NFATC2/NFATC1/NFATC3
  NFATC2/NFATC1/NFATC3 => HIF1A/ARNT
  106855866 [CX3CL1] --- CX3CR1
  CX3CR1 => MERTK (indirect effect)
  THBS1 --- CD36
  CD36 -> MAP2K1/MAP2K2 (indirect effect)
  MAP2K1/MAP2K2 phosphorylates MAPK1
  ANO6 group (ANO6, ANO3, ANO4, ANO5, ANO9) ... Phosphatidylserine
  CALR --- LRP1; C1QA/C1QB/C1QC
  C1QA/C1QB/C1QC --- LRP1; SCARF1
  LRP1 --- GULP1
  SCARF1 --- GULP1
  CD47 --- 106861598 [SIRPA_B1_G]
  106861598 [SIRPA_B1_G] -> PTPN6; PTPN11; PECAM1
  PECAM1 -> PTPN6
  PECAM1 --- PECAM1
  ADAM17/ADAM10 -| MERTK
  MEGF11/MEGF10 --- C1QA/C1QB/C1QC; GULP1
  JAK2 phosphorylates MAPK1
  MAPK1 -> CEBPB
  CEBPB => PPARG
  PPARG --- RXRA
  PPARG => MERTK; GAS6; MFGE8; CD36
  RAB5A/RAB5C --- TGFBRAP1 group (TGFBRAP1, VPS8, VPS11, VPS16, VPS18, VPS33A)
  S-Adenosyl-L-methionine -> DNMT3A
  DNMT3A -| DUSP7 group (DUSP7, DUSP5, DUSP16, DUSP4, DUSP8, 106862482 [DUSP2S]) (indirect effect)
  DUSP7 group -| MAPK1
  NAD+ -> SIRT1
  SIRT1 -> PBX1
  PBX1 => IL10
  SLC66A1/106859095 [PQLC2] ... L-Arginine
  VPS11 group (VPS11, VPS16, VPS18, VPS33A, VPS39, VPS41) --- RAB7A/RAB7B
  LIPA/106852670 [LIPA]/106856690 [LIPA] -> NR1H3; PPARD/PPARG
  NR1H3 => ABCA1/ABCA7
  PLA2G15 -> PPARD/PPARG

Genes:
  UQCRFS1 (106856754): cytochrome b-c1 complex subunit Rieske, mitochondrial [K00411; EC 7.1.1.8]
  ALOX5 (106852593): arachidonate 5-lipoxygenase [K00461; EC 1.13.11.34]
  LIPA (106852653): lysosomal acid lipase\/cholesteryl ester hydrolase [K01052; EC 3.1.1.13]
  106852670: lysosomal acid lipase\/cholesteryl ester hydrolase-like [K01052; EC 3.1.1.13]
  106856690: lipase member K-like [K01052; EC 3.1.1.13]
  ARG2 (106849051): arginase-2, mitochondrial [K01476; EC 3.5.3.1]
  ODC1 (106865115): ornithine decarboxylase [K01581; EC 4.1.1.17]
  CASP3 (106861352): caspase-3 [K02187; EC 3.4.22.56]
  PANX1 (106853979): pannexin 1 [K03443]
  PROS1 (106860576): protein S [K03908]
  C1QA (106856450): complement C1q subcomponent subunit A [K03986]
  C1QB (106856375): complement C1q subcomponent subunit B [K03987]
  C1QC (106856451): complement C1q subcomponent subunit C [K03988]
  CX3CR1 (106854496): CX3C chemokine receptor 1 [K04192]
  PTGER2 (106850285): prostaglandin E receptor 2 [K04259]
  PTGER4 (106852730): prostaglandin E receptor 4 [K04261]
  P2RY2 (106860727): P2Y purinoceptor 2 [K04269]
  P2RY6 (106860744): P2Y purinoceptor 6 [K04272]
  S1PR1 (106858456): sphingosine 1-phosphate receptor 1 [K04288]
  P2RY12 (106859154): P2Y purinoceptor 12 [K04298]
  MAP2K1 (106852168): dual specificity mitogen-activated protein kinase kinase 1 [K04368; EC 2.7.12.2]
  MAP2K2 (106859747): dual specificity mitogen-activated protein kinase kinase 2 [K04369; EC 2.7.12.2]
  MAPK1 (106864856): mitogen-activated protein kinase 1 [K04371; EC 2.7.11.24]
  RAC1 (106849088): ras-related C3 botulinum toxin substrate 1 isoform X1 [K04392]
  CASP7 (106850873): caspase-7 [K04397; EC 3.4.22.60]
  CRK (106853379): C-crk adapter molecule crk [K04438]
  CRKL (106864944): C-crk adapter molecule crk [K04438]
  MAPK13 (106851053): mitogen-activated protein kinase 13 [K04441; EC 2.7.11.24]
  MAPK14 (106851054): mitogen-activated protein kinase 14 isoform X1 [K04441; EC 2.7.11.24]
  MAPK12 (106854081): mitogen-activated protein kinase 12 isoform X1 [K04441; EC 2.7.11.24]
  MAPK11 (106854082): mitogen-activated protein kinase 11 [K04441; EC 2.7.11.24]
  MAPKAPK2 (106850906): MAP kinase-activated protein kinase 2 [K04443; EC 2.7.11.1]
  NFATC1 (106854056): nuclear factor of activated T-cells, cytoplasmic 1 isoform X1 [K04446]
  JAK2 (106854380): tyrosine-protein kinase JAK2 isoform X1 [K04447; EC 2.7.10.2]
  DUSP7 (106849196): dual specificity protein phosphatase 7 [K04459; EC 3.1.3.16, 3.1.3.48]
  DUSP5 (106850857): dual specificity protein phosphatase 5 [K04459; EC 3.1.3.16, 3.1.3.48]
  DUSP16 (106855724): dual specificity protein phosphatase 16 [K04459; EC 3.1.3.16, 3.1.3.48]
  DUSP4 (106860430): dual specificity protein phosphatase 4 [K04459; EC 3.1.3.16, 3.1.3.48]
  106862482: dual specificity protein phosphatase 8-like [K04459; EC 3.1.3.16, 3.1.3.48]
  DUSP8 (106863275): dual specificity protein phosphatase 8-like [K04459; EC 3.1.3.16, 3.1.3.48]
  PPARD (106851040): peroxisome proliferator-activated receptor delta isoform X1 [K04504]
  CAMK2G (106855332): calcium/calmodulin-dependent protein kinase type II subunit gamma isoform X1 [K04515; EC 2.7.11.17]
  CAMK2A (106859554): calcium/calmodulin-dependent protein kinase type II subunit alpha isoform X1 [K04515; EC 2.7.11.17]
  CAMK2D (106860193): calcium/calmodulin-dependent protein kinase type II delta chain isoform X1 [K04515; EC 2.7.11.17]
  CAMK2B (106862409): calcium/calmodulin-dependent protein kinase type II subunit beta [K04515; EC 2.7.11.17]
  LRP1 (106863148): low-density lipoprotein receptor-related protein 1 (alpha-2-macroglobulin receptor) [K04550]
  ADGRB1 (106855607): adhesion G protein-coupled receptor B1 [K04596]
  SPHK1 (106860989): sphingosine kinase 1 [K04718; EC 2.7.1.91]
  TYRO3 (106848985): tyrosine-protein kinase receptor TYRO3 isoform X1 [K05116; EC 2.7.10.1]
  MERTK (106865224): tyrosine-protein kinase Mer [K05117; EC 2.7.10.1]
  IL10 (106850905): interleukin 10 [K05443]
  GAS6 (106858457): growth arrest-specific 6 [K05464]
  106855866: C-X3-C motif chemokine 1 [K05508]
  ABCA1 (106856781): ATP-binding cassette, subfamily A (ABC1), member 1 [K05641]
  ABCA7 (106857049): ATP-binding cassette, subfamily A (ABC1), member 1 [K05641]
  PTPN6 (106857878): tyrosine-protein phosphatase non-receptor type 6 isoform X1 [K05697; EC 3.1.3.48]
  PTK2 (106862603): focal adhesion kinase 1 isoform X1 [K05725; EC 2.7.10.2]
  BCAR1 (106855836): breast cancer anti-estrogen resistance 1 [K05726]
  ATP2A2 (106852371): sarcoplasmic\/endoplasmic reticulum calcium ATPase 2 isoform X1 [K05853; EC 7.2.2.10]
  ATP2A3 (106860247): sarcoplasmic\/endoplasmic reticulum calcium ATPase 3 isoform X1 [K05853; EC 7.2.2.10]
  CREB1 (106855082): cyclic AMP-responsive element-binding protein 1 isoform X1 [K05870]
  ADAM17 (106865122): disintegrin and metalloproteinase domain-containing protein 17 [K06059; EC 3.4.24.86]
  PLA2G15 (106855855): group XV phospholipase A2 [K06129; EC 3.1.1.5]
  CD36 (106857404): platelet glycoprotein 4 [K06259]
  CD47 (106862948): CD47 antigen (Rh-related antigen, integrin-associated signal transducer) [K06266]
  CD24 (106860177): CD24 antigen [K06469]
  PECAM1 (106856962): platelet endothelial cell adhesion molecule isoform X1 [K06471]
  ITGAV (106855922): integrin alpha-V [K06487]
  ITGB3 (106858266): integrin beta 3 [K06493]
  BSG (106857149): basigin [K06535]
  106861598: tyrosine-protein phosphatase non-receptor type substrate 1-like [K06551]
  ITGB5 (106850460): integrin beta 5 [K06588]
  ADAM10 (106851801): disintegrin and metalloproteinase domain-containing protein 10 isoform X1 [K06704; EC 3.4.24.81]
  PTPN11 (106852431): tyrosine-protein phosphatase non-receptor type 11 [K07293; EC 3.1.3.48]
  SLC2A1 (106860560): solute carrier family 2, facilitated glucose transporter member 1 [K07299]
  RAB5A (106857354): ras-related protein Rab-5A [K07887]
  RAB5C (106858645): ras-related protein Rab-5C [K07889]
  RAB7A (106861835): ras-related protein Rab-7a [K07897; EC 3.6.5.2]
  RAB7B (106850997): ras-related protein Rab-7b [K07898]
  RAB17 (106856563): Ras-related protein Rab-17 [K07909]
  CALR (106863012): calreticulin [K08057]
  SLC16A1 (106863714): MFS transporter, MCT family, solute carrier family 16 (monocarboxylic acid transporters), member 1 [K08179]
  HIF1A (106850215): hypoxia-inducible factor 1-alpha [K08268]
  GPR132 (106850194): G protein-coupled receptor 132 [K08426]
  RXRA (106862913): retinoic acid receptor RXR-alpha [K08524]
  PPARG (106849277): peroxisome proliferator-activated receptor gamma isoform X1 [K08530]
  NR1H3 (106856518): oxysterols receptor LXR-alpha [K08536]
  CPT1A (106851523): carnitine O-palmitoyltransferase 1, liver isoform [K08765; EC 2.3.1.21]
  ARNT (106862350): aryl hydrocarbon receptor nuclear translocator isoform X1 [K09097]
  PBX1 (106852248): pre-B-cell leukemia transcription factor 1 isoform X1 [K09355]
  CEBPB (106853085): CCAAT\/enhancer-binding protein beta [K10048]
  CH25H (106852585): cholesterol 25-hydroxylase [K10223; EC 1.14.99.38]
  SIRT1 (106857307): NAD-dependent protein deacetylase sirtuin-1 [K11411; EC 2.3.1.286]
  PTGS2 (106857929): prostaglandin G\/H synthase 2 isoform X1 [K11987; EC 1.14.99.1]
  ELMO1 (106859537): engulfment and cell motility protein 1 isoform X1 [K12366]
  SGK1 (106851917): serine/threonine-protein kinase Sgk1 isoform X1 [K13302; EC 2.7.11.1]
  DOCK1 (106855167): dedicator of cytokinesis protein 1 [K13708]
  ATP8A1 (106850046): phospholipid-transporting ATPase IA isoform X1 [K14802; EC 7.6.2.1]
  ATP8A2 (106855194): phospholipid-transporting ATPase IB [K14802; EC 7.6.2.1]
  PLA2G6 (106858570): 85\/88 kDa calcium-independent phospholipase A2 isoform X1 [K16343; EC 3.1.1.4]
  THBS1 (106849064): thrombospondin 1 [K16857]
  MFGE8 (106859232): lactadherin [K17253]
  NFATC2 (106853075): nuclear factor of activated T-cells, cytoplasmic 2 isoform X1 [K17332]
  NFATC3 (106855831): nuclear factor of activated T-cells, cytoplasmic 3 isoform X1 [K17333]
  DNMT3A (106860406): DNA (cytosine-5)-methyltransferase 3A [K17398; EC 2.1.1.37]
  STAB2 (106853645): stabilin-2 [K19013]
  STAB1 (106849134): stabilin-1 [K19020]
  ANO5 (106856846): anoctamin-5 [K19480]
  ANO3 (106861436): anoctamin-3 [K19498]
  ANO4 (106861457): anoctamin-4 [K19499]
  ANO6 (106850076): anoctamin-6 [K19500]
  ANO9 (106854667): anoctamin-9 [K19503]
  CPT1B (106862014): carnitine O-palmitoyltransferase 1, muscle isoform [K19523; EC 2.3.1.21]
  TGFBRAP1 (106863795): vacuolar protein sorting-associated protein 3 [K20177]
  VPS8 (106849620): vacuolar protein sorting-associated protein 8 [K20178]
  VPS11 (106863948): vacuolar protein sorting-associated protein 11 homolog isoform X1 [K20179]
  VPS16 (106853157): vacuolar protein sorting-associated protein 16 homolog [K20180]
  VPS18 (106848969): vacuolar protein sorting-associated protein 18 homolog [K20181]
  VPS33A (106852386): vacuolar protein sorting-associated protein 33A [K20182]
  VPS39 (106848993): vam6/Vps39-like protein isoform X1 [K20183]
  VPS41 (106863224): vacuolar protein sorting-associated protein 41 homolog isoform X1 [K20184]
  106852990: hepatitis A virus cellular receptor 1 [K20413]
  GULP1 (106855921): PTB domain-containing engulfment adapter protein 1 [K23285]
  SLC66A1 (106856395): solute carrier family 66 (lysosomal lysine-arginine transporter), member 1 [K23678]
  106859095: solute carrier family 66 (lysosomal lysine-arginine transporter), member 1 [K23678]
  MEGF11 (106852178): multiple epidermal growth factor-like domains protein 10/11 [K24068]
  MEGF10 (106857644): multiple epidermal growth factor-like domains protein 10/11 [K24068]
  SCARF1 (106853256): scavenger receptor class F member 1 [K24318]
  XKR4 (106856343): XK-related protein 4/6/7 [K26811]
  XKR6 (106859335): XK-related protein 4/6/7 [K26811]
  XKR7 (106861606): XK-related protein 4/6/7 [K26811]
  XKR9 (106857450): XK-related protein 9 [K26814]
  ATP11B (106850322): probable phospholipid-transporting ATPase IF isoform X1 [K26934; EC 7.6.2.1]
  ATP11C (106858368): phospholipid-transporting ATPase IG isoform X1 [K26934; EC 7.6.2.1]
  ATP11A (106858443): probable phospholipid-transporting ATPase IH isoform X1 [K26934; EC 7.6.2.1]
  CDC50A (106849543): cell cycle control protein 50 [K26935]
  106858830: cell cycle control protein 50 [K26935]
